External stimuli response > temperature > cold response > cold-responsive mRNA chaperone (CSD)
Oryza sativa ssp. japonica, MapMan bin assignment (PLAZA 5.0)

Identifier: 26.4.3.2
Parent bin: External stimuli response > temperature > cold response

Genes assigned to this bin (5):
Os01g0546250, LOC4328119, Os05g0524666, LOC4344581, Os03g0277800
